One subsystem of AGORA2 Bacteroides gallinarum DSM 18171 JCM 13658, a genome-scale metabolic model of Bacteroides gallinarum DSM 18171 JCM 13658, version 2.01: 9 reactions and 6 genes.

1. anthranilate synthase, EC 4.1.3.27
   chorismate + L-glutamine → anthranilate + L-glutamate + proton + Pyruvate  (cytosol)
   Genes: JCM13658_RS11865 and unknown gene

2. anthranilate phosphoribosyltransferase, EC 2.4.2.18
   anthranilate + 5-Phospho-alpha-D-ribose 1-diphosphate → Diphosphate + N-(5-Phospho-D-ribosyl)anthranilate  (cytosol)
   Genes: JCM13658_RS11855

3. phosphoribosylanthranilate isomerase, EC 5.3.1.24
   N-(5-Phospho-D-ribosyl)anthranilate ⇌ 1-(2-Carboxyphenylamino)-1-deoxy-D-ribulose 5-phosphate  (cytosol)
   Genes: JCM13658_RS11845

4. indole-3-glycerol-phosphate synthase, EC 4.1.1.48
   1-(2-Carboxyphenylamino)-1-deoxy-D-ribulose 5-phosphate + proton → C-(3-Indolyl)-glycerol 3-phosphate + Carbon dioxide + Water  (cytosol)
   Genes: JCM13658_RS11850

5. tryptophan synthase (indoleglycerol phosphate), EC 4.2.1.20
   C-(3-Indolyl)-glycerol 3-phosphate + L-serine → Glyceraldehyde 3-phosphate + Water + L-tryptophan  (cytosol)
   Genes: unknown gene and JCM13658_RS11840

6. (1S,2R)-1-C-(indol-3-yl)glycerol 3-phosphate, EC 4.2.1.20
   C-(3-Indolyl)-glycerol 3-phosphate ⇌ Glyceraldehyde 3-phosphate + Indole  (cytosol)
   Genes: JCM13658_RS11840 and unknown gene

7. tryptophan synthase (indole), EC 4.2.1.122, 4.2.1.20
   Indole + L-serine → Water + L-tryptophan  (cytosol)
   Genes: JCM13658_RS11840 and unknown gene

8. Tryptophanase (L-tryptophan) irreversible
   Water + L-tryptophan → Indole + Ammonium + Pyruvate  (cytosol)
   Genes: JCM13658_RS12295

9. anthranilate synthase 2, EC 4.1.3.27
   chorismate + Ammonium → anthranilate + Water + proton + Pyruvate  (cytosol)
   Genes: JCM13658_RS11865 and unknown gene

Subsystem: Tryptophan metabolism